1,4-dihydroxy-2-naphthoate biosynthesis in Saccharopolyspora rhizosphaerae

Class: Quinol/quinone metabolism. Proteins placed by automatic annotation (unreviewed entries).

Sub-pathway: 1,4-dihydroxy-2-naphthoate from chorismate
Step 2 of 7: 2-succinyl-5-enolpyruvyl-6-hydroxy-3-cyclohexene-1-carboxylic-acid synthase (EC 2.2.1.9). Genes: menD (EIL87_25695, A0A3R8Q4Q2)
  isochorismate + 2-oxoglutarate + H(+) = 5-enolpyruvoyl-6-hydroxy-2-succinyl-cyclohex-3-ene-1-carboxylate + CO2 [RHEA:25593]
Step 4 of 7: o-succinylbenzoate synthase (EC 4.2.1.113). Genes: menC (EIL87_11110, A0A426JVX6)
  (1R,6R)-6-hydroxy-2-succinyl-cyclohexa-2,4-diene-1-carboxylate = 2-succinylbenzoate + H2O [RHEA:10196]
Step 6 of 7: 1,4-dihydroxy-2-naphthoyl-CoA synthase (EC 4.1.3.36). Genes: menB (EIL87_21545, A0A3R8NVS3), menB (EIL87_25700, A0A3R8QI51)
  2-succinylbenzoyl-CoA + H(+) = 1,4-dihydroxy-2-naphthoyl-CoA + H2O [RHEA:26562]
